Organism: Apophysomyces ossiformis. Proteins placed by automatic annotation (unreviewed entries).

Sub-pathway: L-leucine from 3-methyl-2-oxobutanoate
Step 2 of 4: 3-isopropylmalate dehydratase (EC 4.2.1.33). Genes: LEU1 (EC973_009672, A0A8H7ESS5)
  (2R,3S)-3-isopropylmalate = (2S)-2-isopropylmalate [RHEA:32287]
Step 3 of 4: 3-isopropylmalate dehydrogenase (EC 1.1.1.85). Genes: LEU2 (EC973_004715, A0A8H7BHY8)
  (2R,3S)-3-isopropylmalate + NAD(+) = 4-methyl-2-oxopentanoate + CO2 + NADH [RHEA:32271]

Not placed at a step:
Other members. Genes: EC973_003902 (A0A8H7BL73)

Pathway: L-leucine biosynthesis (amino-acid biosynthesis) in Apophysomyces ossiformis.
